Enzyme: Mapk10
Organism: Mus musculus (translated from human by orthology)
Modification: phosphorylation
Protein name: Mitogen-activated protein kinase 10

Substrates and sites (the sources may list a subunit or partner of the modifying enzyme):
- App: Thr743 [SIGNOR; PMID 24610780]
- Atn1: Ser724 [SIGNOR; PMID 12812981]
- Bcl2l11: Ser55 [SIGNOR; PMID 12818176]; Ser65 [PhosphoSite, SIGNOR; PMID 15486195]; Ser73 [SIGNOR; PMID 12818176]; Thr112 [SIGNOR; PMID 18498746]
- Cdc25c: Ser192 [SIGNOR; PMID 20220133]
- Hnrnpk: Ser216 [SIGNOR; PMID 11259409]; Ser284 [SIGNOR; PMID 11231586]; Ser353 [SIGNOR; PMID 11259409]
- Jun: Ser63 [PhosphoSite, SIGNOR; PMID 20395206]; Ser73 [SIGNOR; PMID 20395206]
- Kif5c: Ser176 [PhosphoSite]
- Map3k12: Thr43 [PhosphoSite]; Ser533 [PhosphoSite]
- Mapk8ip3: Thr234 [PhosphoSite]; Thr244 [PhosphoSite]; Thr255 [PhosphoSite]; Thr266 [SIGNOR; PMID 15767678]; Thr276 [SIGNOR; PMID 15767678]; Thr287 [SIGNOR; PMID 15767678]
- Mcl1: Ser102 [PhosphoSite]; Thr144 [PhosphoSite]
- Nfatc1: Ser174 [SIGNOR; PMID 10652349]
- Ppm1j: Ser92 [SIGNOR; PMID 18553930]
- Sfn: Ser186 [SIGNOR; PMID 15071501]
- Stmn1: Ser38 [SIGNOR; PMID 20630875]
- Stmn2: Ser62 [SIGNOR; PMID 11718727]; Ser73 [SIGNOR; PMID 11718727]
- Ywhaz: Ser184 [SIGNOR; PMID 15071501]